One subsystem of EMBL GEMs Kocuria flava HO 9041, a genome-scale metabolic model of Kocuria flava HO 9041: 82 reactions and 74 genes.
The model file names no subsystems; reactions are grouped by the subsystem or pathway that their identifiers have in BiGG, VMH, KEGG or MetaCyc, so a group may be only a fragment of its pathway.

1. 2 Phosphoglycolate transport inout via proton symport
   H+ [extracellular space] + 2-Phosphoglycolate [extracellular space] ⇌ 2-Phosphoglycolate [cytosol] + H+ [cytosol]

2. 5 Methylthio D ribose transport inout via proton symport
   5-Methylthio-D-ribose [extracellular space] + H+ [extracellular space] ⇌ 5-Methylthio-D-ribose [cytosol] + H+ [cytosol]

3. ACYSBMNt
   Acetyl-cystine-bimane [cytosol] ⇌ Acetyl-cystine-bimane [extracellular space]

4. Adenosine transport in via proton symport
   Adenosine [extracellular space] + H+ [extracellular space] → Adenosine [cytosol] + H+ [cytosol]
   Genes: WP_058857466.1

5. L aspartate reversible transport via proton symport
   L-Aspartate [extracellular space] + H+ [extracellular space] ⇌ L-Aspartate [cytosol] + H+ [cytosol]
   Genes: WP_058858413.1

6. Beta Alanine transport in via proton symport
   Beta-Alanine [extracellular space] + H+ [extracellular space] → Beta-Alanine [cytosol] + H+ [cytosol]
   Genes: WP_083529221.1

7. BMNt
   Bimane [cytosol] ⇌ Bimane [extracellular space]

8. Butanediol transport inout via proton symport
   H+ [extracellular space] + R R 2 3 Butanediol [extracellular space] → H+ [cytosol] + R R 2 3 Butanediol [cytosol]

9. Butanesulfonate transport via ABC system
   ATP [cytosol] + H2O [cytosol] + Butanesulfonate [extracellular space] → ADP [cytosol] + H+ [cytosol] + Phosphate [cytosol] + Butanesulfonate [cytosol]
   Genes: WP_058857232.1 and WP_058857353.1 and WP_083529515.1

10. Cadmium transport out via ABC system, EC 3.6.3.46
   ATP [cytosol] + Cadmium [cytosol] + H2O [cytosol] → ADP [cytosol] + H+ [cytosol] + Phosphate [cytosol] + Cadmium [extracellular space]
   Genes: WP_083529281.1

11. Choline transport via ABC system
   ATP [cytosol] + H2O [cytosol] + Choline [extracellular space] → ADP [cytosol] + Choline [cytosol] + H+ [cytosol] + Phosphate [cytosol]
   Genes: WP_058857534.1 and WP_058857535.1 and WP_058857536.1 and WP_058859684.1

12. Citrate transport in via Ca complex
   Calcium [extracellular space] + Citrate [extracellular space] + H+ [extracellular space] → Calcium [cytosol] + Citrate [cytosol] + H+ [cytosol]

13. Citrate transport in via Zn complex
   Citrate [extracellular space] + H+ [extracellular space] + Zinc [extracellular space] → Citrate [cytosol] + H+ [cytosol] + Zinc [cytosol]

14. Chloride transport via proton antiport (2:1) (periplasm)
   H+ [cytosol] + 2 Chloride [extracellular space] ⇌ 2 Chloride [cytosol] + H+ [extracellular space]

15. L-carnitine transport via ABC system
   ATP [cytosol] + H2O [cytosol] + L-Carnitine [extracellular space] → ADP [cytosol] + L-Carnitine [cytosol] + H+ [cytosol] + Phosphate [cytosol]
   Genes: WP_058857534.1 and WP_058857535.1 and WP_058857536.1 and WP_058859684.1

16. Cytidine transport in via proton symport
   Cytidine [extracellular space] + H+ [extracellular space] → Cytidine [cytosol] + H+ [cytosol]
   Genes: WP_058857466.1

17. Diacetyl transport out via proton antiport
   H+ [extracellular space] + Diacetyl [cytosol] → H+ [cytosol] + Diacetyl [extracellular space]

18. D-alanine transport via proton symport
   D-Alanine [extracellular space] + H+ [extracellular space] ⇌ D-Alanine [cytosol] + H+ [cytosol]
   Genes: WP_058857237.1 or WP_058859575.1

19. Dodecanoate transport via proton symport
   Dodecanoate (n-C12:0) [periplasm] + H+ [periplasm] → Dodecanoate (n-C12:0) [cytosol] + H+ [cytosol]
   Genes: WP_083529326.1

20. Dextrin transport in via proton symport
   H+ [extracellular space] + Dextrin [extracellular space] → H+ [cytosol] + Dextrin [cytosol]

21. D-serine transport via proton symport
   H+ [extracellular space] + D-Serine [extracellular space] ⇌ H+ [cytosol] + D-Serine [cytosol]
   Genes: WP_058859575.1

22. Ethanesulfonate transport via ABC system
   ATP [cytosol] + H2O [cytosol] + Ethanesulfonate [extracellular space] → ADP [cytosol] + H+ [cytosol] + Phosphate [cytosol] + Ethanesulfonate [cytosol]
   Genes: WP_058857232.1 and WP_058857353.1 and WP_083529515.1

23. Iron (II) transport via ABC system
   ATP [cytosol] + H2O [cytosol] + Fe2+ [extracellular space] → ADP [cytosol] + Fe2+ [cytosol] + H+ [cytosol] + Phosphate [cytosol]
   Genes: WP_058859032.1 or WP_083529143.1

24. Iron (III) transport via ABC system, EC 3.6.3.30
   ATP [cytosol] + H2O [cytosol] + Fe3+ [extracellular space] → ADP [cytosol] + Fe3+ [cytosol] + H+ [cytosol] + Phosphate [cytosol]
   Genes: WP_083529143.1

25. Ferric iron uptake, plasma membrane
   Fe3+ [extracellular space] → Fe3+ [cytosol]
   Genes: WP_058859538.1

26. Folate transport via proton simport
   H+ [extracellular space] + Folate [extracellular space] ⇌ H+ [cytosol] + Folate [cytosol]

27. D-fructose transport via PEP:Pyr PTS
   Phosphoenolpyruvate [cytosol] + D-Fructose [extracellular space] → D-Fructose 1-phosphate [cytosol] + Pyruvate [cytosol]

28. D-fructose transport in via proton symport (periplasm)
   D-Fructose [periplasm] + H+ [periplasm] → D-Fructose [cytosol] + H+ [cytosol]
   Genes: WP_058857557.1

29. Fumarate reversible transport via symport
   Fumarate [extracellular space] + H+ [extracellular space] ⇌ Fumarate [cytosol] + H+ [cytosol]
   Genes: WP_058857294.1 or WP_058858536.1

30. D-glucose transport via ABC system, EC 3.6.3.17
   ATP [cytosol] + H2O [cytosol] + D-Glucose [extracellular space] → ADP [cytosol] + D-Glucose [cytosol] + H+ [cytosol] + Phosphate [cytosol]
   Genes: WP_058859596.1 and WP_058859597.1 and WP_058859598.1

31. D gluconate transport via proton symport
   H+ [extracellular space] + D Gluconate [extracellular space] → H+ [cytosol] + D Gluconate [cytosol]
   Genes: WP_058857659.1

32. D-gluconate transport via proton symport, reversible
   D-Gluconate [extracellular space] + H+ [extracellular space] ⇌ D-Gluconate [cytosol] + H+ [cytosol]
   Genes: WP_058857659.1

33. L-glutamine transport via ABC system, EC 3.6.3.21
   ATP [cytosol] + H2O [cytosol] + L-Glutamine [extracellular space] → ADP [cytosol] + L-Glutamine [cytosol] + H+ [cytosol] + Phosphate [cytosol]
   Genes: WP_058859255.1 and WP_058859257.1 and WP_058859429.1 and WP_058859947.1

34. L-glutamate transport via ABC system, EC 3.6.3.21
   ATP [cytosol] + H2O [cytosol] + L-Glutamate [extracellular space] → ADP [cytosol] + L-Glutamate [cytosol] + H+ [cytosol] + Phosphate [cytosol]
   Genes: WP_058859429.1 and WP_058859430.1

35. L glutamate transport via proton symport  reversible
   L-Glutamate [extracellular space] + H+ [extracellular space] ⇌ L-Glutamate [cytosol] + H+ [cytosol]
   Genes: WP_058858413.1

36. Glycine betaine transport via ABC system
   ATP [cytosol] + H2O [cytosol] + Glycine betaine [extracellular space] → ADP [cytosol] + Glycine betaine [cytosol] + H+ [cytosol] + Phosphate [cytosol]
   Genes: WP_058857534.1 and WP_058857535.1 and WP_058857536.1 and WP_058859684.1

37. Glycine betaine transport via proton symport, reversible
   Glycine betaine [extracellular space] + H+ [extracellular space] ⇌ Glycine betaine [cytosol] + H+ [cytosol]
   Genes: WP_083529310.1 or WP_083529536.1

38. Glycerol transport via uniport (facilitated diffusion)
   Glycerol [extracellular space] → Glycerol [cytosol]
   Genes: WP_083529588.1

39. Hexadecanoate transport via proton symport
   H+ [periplasm] + Hexadecanoate (n-C16:0) [periplasm] → H+ [cytosol] + Hexadecanoate (n-C16:0) [cytosol]
   Genes: WP_083529313.1

40. Hexanesulfonate transport via ABC system
   ATP [cytosol] + H2O [cytosol] + Hexanesulfonate [extracellular space] → ADP [cytosol] + H+ [cytosol] + Phosphate [cytosol] + Hexanesulfonate [cytosol]
   Genes: WP_058857232.1 and WP_058857353.1 and WP_083529515.1

41. Mercury transport
   Hg2+ [extracellular space] ⇌ Hg2+ [cytosol]
   Genes: WP_035964356.1

42. L histidine reversible transport via proton symport
   H+ [extracellular space] + L-Histidine [extracellular space] ⇌ H+ [cytosol] + L-Histidine [cytosol]
   Genes: WP_058858077.1 or WP_083529529.1

43. Inositol transport in via proton symport
   H+ [extracellular space] + Myo-Inositol [extracellular space] ⇌ H+ [cytosol] + Myo-Inositol [cytosol]
   Genes: WP_058858199.1

44. Isethionate transport via ABC system
   ATP [cytosol] + H2O [cytosol] + Isethionate [extracellular space] → ADP [cytosol] + H+ [cytosol] + Phosphate [cytosol] + Isethionate [cytosol]
   Genes: WP_058857232.1 and WP_058857353.1 and WP_083529515.1

45. Lactose transport via ABC system (import)
   ATP [cytosol] + H2O [cytosol] + Lactose [extracellular space] → ADP [cytosol] + H+ [cytosol] + Lactose [cytosol] + Phosphate [cytosol]
   Genes: WP_058859465.1 and WP_083529486.1 and WP_083529487.1

46. L LACt3
   L-Lactate [cytosol] + H+ [extracellular space] → H+ [cytosol] + L-Lactate [extracellular space]
   Genes: WP_083529501.1

47. L lysine transport out via proton antiport reversible
   L-Lysine [cytosol] + H+ [extracellular space] → H+ [cytosol] + L-Lysine [extracellular space]
   Genes: WP_058857439.1

48. D malate transport in via proton symport
   H+ [extracellular space] + D-Malate [extracellular space] → H+ [cytosol] + D-Malate [cytosol]

49. L malate reversible transport via proton symport
   H+ [extracellular space] + L-Malate [extracellular space] ⇌ H+ [cytosol] + L-Malate [cytosol]
   Genes: WP_058857294.1 or WP_058858536.1

50. Maltose transport via ABC system, EC 3.6.3.19
   ATP [cytosol] + H2O [cytosol] + Maltose [extracellular space] → ADP [cytosol] + H+ [cytosol] + Maltose [cytosol] + Phosphate [cytosol]
   Genes: WP_058859596.1 and WP_058859597.1 and WP_058859598.1

51. MALTHPabc
   ATP [cytosol] + H2O [cytosol] + Maltoheptaose [extracellular space] → ADP [cytosol] + H+ [cytosol] + Maltoheptaose [cytosol] + Phosphate [cytosol]
   Genes: WP_058859596.1 and WP_058859597.1 and WP_058859598.1

52. L-methionine transport via ABC system
   ATP [cytosol] + H2O [cytosol] + L-Methionine [extracellular space] → ADP [cytosol] + H+ [cytosol] + L-Methionine [cytosol] + Phosphate [cytosol]
   Genes: WP_058858463.1 and WP_058859820.1 and WP_083529347.1

53. Magnesium transport in/out via permease (no H+)
   Magnesium [extracellular space] → Magnesium [cytosol]
   Genes: WP_058859250.1 or WP_058859297.1

54. Manganese transport in via proton symport
   H+ [extracellular space] + Mn2+ [extracellular space] → H+ [cytosol] + Mn2+ [cytosol]
   Genes: WP_083529238.1

55. Methanesulfonate transport via ABC system
   ATP [cytosol] + H2O [cytosol] + Methanesulfonate [extracellular space] → ADP [cytosol] + H+ [cytosol] + Methanesulfonate [cytosol] + Phosphate [cytosol]
   Genes: WP_058857232.1 and WP_058857353.1 and WP_083529515.1

56. Sodium proton antiporter (H:NA is 2)
   Sodium [cytosol] + 2 H+ [extracellular space] → 2 H+ [cytosol] + Sodium [extracellular space]
   Genes: WP_083529097.1

57. Nickel transport via ABC system, EC 3.6.3.24
   ATP [cytosol] + H2O [cytosol] + Nickel [extracellular space] → ADP [cytosol] + H+ [cytosol] + Nickel [cytosol] + Phosphate [cytosol]
   Genes: WP_058857154.1

58. Nitrate transport in via nitrite antiport
   Nitrite [cytosol] + Nitrate [extracellular space] → Nitrate [cytosol] + Nitrite [extracellular space]
   Genes: WP_058857623.1

59. Phosphate transport via ABC system, EC 3.6.3.27
   ATP [cytosol] + H2O [cytosol] + Phosphate [extracellular space] → ADP [cytosol] + H+ [cytosol] + 2 Phosphate [cytosol]
   Genes: WP_058858112.1

60. L-proline transport via ABC system
   ATP [cytosol] + H2O [cytosol] + L-Proline [extracellular space] → ADP [cytosol] + H+ [cytosol] + Phosphate [cytosol] + L-Proline [cytosol]
   Genes: WP_058857534.1 and WP_058857535.1 and WP_058857536.1 and WP_058859684.1

61. Raffinose transport in via proton symport
   H+ [extracellular space] + Raffinose [extracellular space] → H+ [cytosol] + Raffinose [cytosol]

62. D-ribose transport via ABC system, EC 3.6.3.17
   ATP [cytosol] + H2O [cytosol] + D-Ribose [extracellular space] → ADP [cytosol] + H+ [cytosol] + Phosphate [cytosol] + D-Ribose [cytosol]
   Genes: WP_058859596.1 and WP_058859597.1 and WP_058859598.1

63. L serine reversible transport via proton symport
   H+ [extracellular space] + L-Serine [extracellular space] ⇌ H+ [cytosol] + L-Serine [cytosol]
   Genes: WP_058857364.1

64. SKMt2
   H+ [extracellular space] + Shikimate [extracellular space] ⇌ H+ [cytosol] + Shikimate [cytosol]
   Genes: WP_058858407.1

65. Sulfate transport in via proton symport
   H+ [extracellular space] + Sulfate [extracellular space] → H+ [cytosol] + Sulfate [cytosol]
   Genes: WP_058859563.1

66. Spermidine transport in via proton symport
   H+ [periplasm] + Spermidine [periplasm] → H+ [cytosol] + Spermidine [cytosol]

67. Sulfoacetate transport via ABC system
   ATP [cytosol] + H2O [cytosol] + Sulfoacetate [extracellular space] → ADP [cytosol] + H+ [cytosol] + Phosphate [cytosol] + Sulfoacetate [cytosol]
   Genes: WP_058857232.1 and WP_058857353.1 and WP_083529515.1

68. Tartrate/succinate antiporter
   Succinate [cytosol] + L-tartrate [extracellular space] ⇌ L-tartrate [cytosol] + Succinate [extracellular space]

69. Taurine transport via ABC system, EC 3.6.3.36
   ATP [cytosol] + H2O [cytosol] + Taurine [extracellular space] → ADP [cytosol] + H+ [cytosol] + Phosphate [cytosol] + Taurine [cytosol]
   Genes: (WP_058857232.1 and WP_058857353.1 and WP_083529515.1) or (WP_058858702.1 and WP_058859660.1 and WP_083529382.1)

70. Thymidine transport in via proton symport
   H+ [extracellular space] + Thymidine [extracellular space] → H+ [cytosol] + Thymidine [cytosol]
   Genes: WP_058857466.1

71. L threonine reversible transport via proton symport
   H+ [extracellular space] + L-Threonine [extracellular space] ⇌ H+ [cytosol] + L-Threonine [cytosol]
   Genes: WP_058858178.1

72. Trehalose  transport via ABC system
   ATP [cytosol] + H2O [cytosol] + Trehalose [extracellular space] → ADP [cytosol] + H+ [cytosol] + Phosphate [cytosol] + Trehalose [cytosol]
   Genes: WP_058859596.1 and WP_058859597.1 and WP_058859598.1

73. Tetradecanoate transport via proton symport
   H+ [periplasm] + Tetradecanoate (n-C14:0) [periplasm] → H+ [cytosol] + Tetradecanoate (n-C14:0) [cytosol]
   Genes: WP_083529326.1

74. Uracil transport in via proton symport
   H+ [extracellular space] + Uracil [extracellular space] → H+ [cytosol] + Uracil [cytosol]
   Genes: WP_058858068.1 or WP_058860108.1

75. Urate permease
   H+ [extracellular space] + Urate [extracellular space] ⇌ H+ [cytosol] + Urate [cytosol]
   Genes: WP_058857920.1 or WP_083529542.1

76. Xanthine transport in via proton symport
   H+ [extracellular space] + Xanthine [extracellular space] → H+ [cytosol] + Xanthine [cytosol]
   Genes: WP_058857920.1

77. D-xylose transport via ABC system
   ATP [cytosol] + H2O [cytosol] + D-Xylose [extracellular space] → ADP [cytosol] + H+ [cytosol] + Phosphate [cytosol] + D-Xylose [cytosol]
   Genes: (WP_058859596.1 and WP_058859597.1 and WP_058859598.1) or (WP_083529297.1 and WP_083529298.1 and WP_083529580.1)

78. D-xylose transport in via proton symport
   H+ [extracellular space] + D-Xylose [extracellular space] → H+ [cytosol] + D-Xylose [cytosol]
   Genes: WP_058857772.1

79. Cobalt transport via ABC system
   ATP [cytosol] + H2O [cytosol] + Co2+ [extracellular space] → ADP [cytosol] + Co2+ [cytosol] + H+ [cytosol] + Phosphate [cytosol]
   Genes: WP_058859583.1 and WP_083529508.1

80. Cobalt (Co+2) transport via diffusion (extracellular to cytoplasm)
   Co2+ [cytosol] ⇌ Co2+ [extracellular space]
   Genes: WP_058859297.1

81. Copper transport via ABC system, EC 3.6.3.4
   ATP [cytosol] + H2O [cytosol] + Cu2+ [extracellular space] → ADP [cytosol] + Cu2+ [cytosol] + H+ [cytosol] + Phosphate [cytosol]
   Genes: WP_058859552.1

82. Copper export via ATPase, EC 3.6.3.4
   ATP [cytosol] + Cu2+ [cytosol] + H2O [cytosol] → ADP [cytosol] + H+ [cytosol] + Phosphate [cytosol] + Cu2+ [extracellular space]
   Genes: WP_058859007.1 or WP_058859552.1 or WP_058859605.1 or WP_058859703.1 or WP_083529495.1

Genes: WP_058857466.1, WP_058858413.1, WP_083529221.1, WP_058857232.1, WP_058857353.1, WP_083529515.1, WP_083529281.1, WP_058857534.1, WP_058857535.1, WP_058857536.1, WP_058859684.1, WP_058859583.1, WP_083529508.1, WP_058859297.1, WP_058859552.1, WP_058859007.1, WP_058859605.1, WP_058859703.1, WP_083529495.1, WP_058857237.1, WP_058859575.1, WP_083529326.1, WP_058859032.1, WP_083529143.1, WP_058859538.1, WP_058857557.1, WP_058857294.1, WP_058858536.1, WP_058859596.1, WP_058859597.1, WP_058859598.1, WP_058857659.1, WP_058859255.1, WP_058859257.1, WP_058859429.1, WP_058859947.1, WP_058859430.1, WP_083529310.1, WP_083529536.1, WP_083529588.1, WP_083529313.1, WP_035964356.1, WP_058858077.1, WP_083529529.1, WP_058858199.1, WP_058859465.1, WP_083529486.1, WP_083529487.1, WP_083529501.1, WP_058857439.1, WP_058858463.1, WP_058859820.1, WP_083529347.1, WP_058859250.1, WP_083529238.1, WP_083529097.1, WP_058857154.1, WP_058857623.1, WP_058858112.1, WP_058857364.1, WP_058858407.1, WP_058859563.1, WP_058858702.1, WP_058859660.1, WP_083529382.1, WP_058858178.1, WP_058858068.1, WP_058860108.1, WP_058857920.1, WP_083529542.1, WP_083529297.1, WP_083529298.1, WP_083529580.1, WP_058857772.1

Subsystem: Transport